# Steroid hormone biosynthesis - Prionailurus bengalensis (leopard cat)
KEGG pathway pbg00140
Organism: Prionailurus bengalensis (leopard cat) (Eukaryotes > Animals > Mammals > Carnivora)
The steps and any description are KEGG's general ones. This genome's genes are matched to them by orthology.
Class: Metabolism > Lipid metabolism

Steroid hormones derived from cholesterol are a class of biologically active compounds in vertebrates. The cholesterol side-chain cleavage enzyme CYP11A1 catalyzes conversion of cholesterol, a C27 compound, to the first C21 steroid, pregnenolone, which is converted by a bifunctional enzyme complex to the gestagen hormone, progesterone. Pregnenolone and progesterone are the starting materials for the three groups of steroids: C21 steroids of glucocorticoids and mineralocorticoids, C19 steroids of androgens, and C18 steroids of estrogens. (i) Progesterone is converted by hydroxylations at carbons 21 and 11 to corticosterone, which is further modified by hydroxylation and oxydoreduction at carbon 18 to yield aldosterone, a mineralcorticoid. Cortisol, the main glucocorticoid, is formed from 17alpha-hydroxyprogesterone with 11-deoxycortisol as an intermediate. (ii) Male hormone testosterone is formed from pregnenolone by two pathways, delta5 pathway via dehydroepiandrosterone and delta4 pathway via androstenedione. The enzyme CYP17A1 is responsible for the 17,20 lyase and 17alpha-hydroxylase activities in respective pathways. (iii) Female hormones estrone and estradiol are formed from testosterone and 4-androstene-3,17-dione by oxidative removal of the C19 methyl group and subsequent aromatization of ring A. In addition to these three groups, recent studies show that there is another group, termed neurosteroids, synthesized in the brain rather than the peripheral endocrine gland.

[C19-Steroid hormone biosynthesis (androgen backdoor pathway), pregnenolone => androsterone => dihydrotestosterone (module M00977, complete in this genome)]
1) Pregnenolone => 17alpha-Hydroxypregnenolone. Pregnenolone + [Reduced NADPH---hemoprotein reductase] + Oxygen <=> 17alpha-Hydroxypregnenolone + [Oxidized NADPH---hemoprotein reductase] + H2O (R03783, EC 1.14.14.19). Catalysed by steroid 17alpha-monooxygenase / 17alpha-hydroxyprogesterone deacetylase: 122493194.
2) 17alpha-Hydroxypregnenolone <=> 17alpha-Hydroxyprogesterone. 17alpha-Hydroxypregnenolone + NAD+ <=> 17alpha-Hydroxyprogesterone + NADH + H+ (R03327, EC 1.1.1.145, 5.3.3.1). Catalysed by 3beta-hydroxy-Delta5-steroid dehydrogenase / steroid Delta-isomerase: 122481024.
3) 17alpha-Hydroxyprogesterone => 5alpha-Pregnan-17alpha-ol-3,20-dione. 5alpha-Pregnan-17alpha-ol-3,20-dione + NADP+ <=> 17alpha-Hydroxyprogesterone + NADPH + H+ (R13215, EC 1.3.1.22). Catalysed by 3-oxo-5-alpha-steroid 4-dehydrogenase 1: SRD5A1 (122495571).
4) 5alpha-Pregnan-17alpha-ol-3,20-dione => 5alpha-Pregnane-3alpha,17alpha-diol-20-one. 5alpha-Pregnan-17alpha-ol-3,20-dione + NADH + H+ <=> 5alpha-Pregnane-3alpha,17alpha-diol-20-one + NAD+ (R13216, EC 1.1.1.239). Catalysed by 17beta-estradiol 17-dehydrogenase / all-trans-retinol dehydrogenase (NAD+) / 3alpha(17beta)-hydroxysteroid dehydrogenase (NAD+): HSD17B6 (122473787).
5) 5alpha-Pregnane-3alpha,17alpha-diol-20-one => Androsterone. 5alpha-Pregnane-3alpha,17alpha-diol-20-one + [Reduced NADPH---hemoprotein reductase] + Oxygen <=> Androsterone + Acetate + [Oxidized NADPH---hemoprotein reductase] + H2O (R13218, EC 1.14.14.32). Catalysed by steroid 17alpha-monooxygenase / 17alpha-hydroxyprogesterone deacetylase: 122493194.
6) Androsterone => Androstan-3alpha,17beta-diol. Androstan-3alpha,17beta-diol + NAD+ <=> Androsterone + NADH + H+ (R13039, EC 1.1.1.51, 1.1.1.-). Catalysed by aldo-keto reductase family 1 member C3: 122473163; hydroxysteroid 17beta dehydrogenase 11: HSD17B11 (122478681). Alternatively: Androsterone + NADPH + H+ <=> Androstan-3alpha,17beta-diol + NADP+ (R13219, EC 1.1.1.51, 1.1.1.64). Catalysed by aldo-keto reductase family 1 member C3: 122473163; testosterone 17beta-dehydrogenase (NADP+): HSD17B3 (122475409).
7) Androstan-3alpha,17beta-diol <=> Dihydrotestosterone. Androstan-3alpha,17beta-diol + NAD+ <=> Dihydrotestosterone + NADH + H+ (R04330, EC 1.1.1.239). Catalysed by 17beta-estradiol 17-dehydrogenase / all-trans-retinol dehydrogenase (NAD+) / 3alpha(17beta)-hydroxysteroid dehydrogenase (NAD+): HSD17B6.

[Steroid hormone biosynthesis, cholesterol => pregnenolone => progesterone (module M00107, complete in this genome)]
1) Cholesterol => 20alpha-Hydroxycholesterol. Cholesterol + Oxygen + 2 H+ + 2 Reduced adrenal ferredoxin <=> 20alpha-Hydroxycholesterol + H2O + 2 Oxidized adrenal ferredoxin (R01454, EC 1.14.15.6). Catalysed by cholesterol monooxygenase (side-chain-cleaving): 122468436.
2) 20alpha-Hydroxycholesterol => 20alpha,22beta-Dihydroxycholesterol. 20alpha-Hydroxycholesterol + Oxygen + 2 Reduced adrenal ferredoxin + 2 H+ <=> 20alpha,22beta-Dihydroxycholesterol + H2O + 2 Oxidized adrenal ferredoxin (R04854, EC 1.14.15.6). Catalysed by cholesterol monooxygenase (side-chain-cleaving): 122468436.
3) From the substrate of step 1: Cholesterol => 22(R)-Hydroxycholesterol. Cholesterol + Oxygen + 2 Reduced adrenal ferredoxin + 2 H+ <=> 22(R)-Hydroxycholesterol + H2O + 2 Oxidized adrenal ferredoxin (R02723, EC 1.14.15.6). Catalysed by cholesterol monooxygenase (side-chain-cleaving): 122468436.
4) 22(R)-Hydroxycholesterol => 20alpha,22beta-Dihydroxycholesterol. 22(R)-Hydroxycholesterol + Oxygen + 2 Reduced adrenal ferredoxin + 2 H+ <=> 20alpha,22beta-Dihydroxycholesterol + H2O + 2 Oxidized adrenal ferredoxin (R04855, EC 1.14.15.6). Catalysed by cholesterol monooxygenase (side-chain-cleaving): 122468436.
5) 20alpha,22beta-Dihydroxycholesterol => Pregnenolone. 20alpha,22beta-Dihydroxycholesterol + Oxygen + 2 Reduced adrenal ferredoxin + 2 H+ <=> 4-Methylpentanal + Pregnenolone + 2 H2O + 2 Oxidized adrenal ferredoxin (R03933, EC 1.14.15.6). Catalysed by cholesterol monooxygenase (side-chain-cleaving): 122468436.
6) Pregnenolone <=> Progesterone. Pregnenolone + NAD+ <=> Progesterone + NADH + H+ (R02216, EC 1.1.1.145, 5.3.3.1). Catalysed by 3beta-hydroxy-Delta5-steroid dehydrogenase / steroid Delta-isomerase: 122481024.

[C19/C18-Steroid hormone biosynthesis, pregnenolone => androstenedione => estrone (module M00110, complete in this genome)]
1) Pregnenolone => 17alpha-Hydroxypregnenolone. Reaction R03783 (122493194), as in step 1 of module M00977.
2) 17alpha-Hydroxypregnenolone => Dehydroepiandrosterone. 17alpha-Hydroxypregnenolone + [Reduced NADPH---hemoprotein reductase] + Oxygen <=> Dehydroepiandrosterone + Acetate + [Oxidized NADPH---hemoprotein reductase] + H2O (R08517, EC 1.14.14.32). Catalysed by steroid 17alpha-monooxygenase / 17alpha-hydroxyprogesterone deacetylase: 122493194.
3) Dehydroepiandrosterone => Androstenedione. Dehydroepiandrosterone + NAD+ <=> Androstenedione + NADH + H+ (R01837, EC 1.1.1.145, 5.3.3.1). Catalysed by 3beta-hydroxy-Delta5-steroid dehydrogenase / steroid Delta-isomerase: 122481024.
4) Androstenedione => 19-Hydroxyandrost-4-ene-3,17-dione. Androstenedione + [Reduced NADPH---hemoprotein reductase] + Oxygen <=> 19-Hydroxyandrost-4-ene-3,17-dione + [Oxidized NADPH---hemoprotein reductase] + H2O (R01840, EC 1.14.14.14). Catalysed by aromatase: 122468647.
5) 19-Hydroxyandrost-4-ene-3,17-dione => 19-Oxoandrost-4-ene-3,17-dione. 19-Hydroxyandrost-4-ene-3,17-dione + [Reduced NADPH---hemoprotein reductase] + Oxygen <=> 19-Oxoandrost-4-ene-3,17-dione + [Oxidized NADPH---hemoprotein reductase] + 2 H2O (R04759, EC 1.14.14.14). Catalysed by aromatase: 122468647.
6) 19-Oxoandrost-4-ene-3,17-dione => Estrone. 19-Oxoandrost-4-ene-3,17-dione + Oxygen + [Reduced NADPH---hemoprotein reductase] <=> Estrone + Formate + [Oxidized NADPH---hemoprotein reductase] + H2O (R02351, EC 1.14.14.14). Catalysed by aromatase: 122468647.

[C19-Steroid hormone biosynthesis, pregnenolone => testosterone => dihydrotestosterone (module M00976, complete in this genome)]
1) Pregnenolone => 17alpha-Hydroxypregnenolone. Reaction R03783 (122493194), as in step 1 of module M00977.
2) 17alpha-Hydroxypregnenolone => Dehydroepiandrosterone. Reaction R08517 (122493194), as in step 2 of module M00110.
3) Dehydroepiandrosterone => Androstenedione. Reaction R01837 (122481024), as in step 3 of module M00110.
4) Androstenedione <=> Testosterone. Testosterone + NAD+ <=> Androstenedione + NADH + H+ (R01836, EC 1.1.1.239, 1.1.1.51). Catalysed by aldo-keto reductase family 1 member C3: 122473163; 17beta-estradiol 17-dehydrogenase / 3alpha(17beta)-hydroxysteroid dehydrogenase (NAD+): HSD17B2 (122494522); 17beta-estradiol 17-dehydrogenase / all-trans-retinol dehydrogenase (NAD+) / 3alpha(17beta)-hydroxysteroid dehydrogenase (NAD+): HSD17B6; 17beta-estradiol 17-dehydrogenase / 3alpha(17beta)-hydroxysteroid dehydrogenase (NAD+) / 3-oxoacyl-[acyl-carrier protein] reductase alpha subunit: HSD17B8 (122489390). Alternatively: Testosterone + NADP+ <=> Androstenedione + NADPH + H+ (R01838, EC 1.1.1.51, 1.1.1.64). Catalysed by aldo-keto reductase family 1 member C3: 122473163; testosterone 17beta-dehydrogenase (NADP+): HSD17B3.
5) Testosterone => Dihydrotestosterone. Dihydrotestosterone + NADP+ <=> Testosterone + NADPH + H+ (R02497, EC 1.3.1.22). Catalysed by 3-oxo-5-alpha-steroid 4-dehydrogenase 1: SRD5A1; 3-oxo-5-alpha-steroid 4-dehydrogenase 2: SRD5A2 (122497281); 3-oxo-5-alpha-steroid 4-dehydrogenase 3 / polyprenol reductase: SRD5A3 (122478868).

[C21-Steroid hormone biosynthesis, progesterone => cortisol/cortisone (module M00109, complete in this genome)]
1) Progesterone => 17alpha-Hydroxyprogesterone. Progesterone + [Reduced NADPH---hemoprotein reductase] + Oxygen <=> 17alpha-Hydroxyprogesterone + [Oxidized NADPH---hemoprotein reductase] + H2O (R02211, EC 1.14.14.19). Catalysed by steroid 17alpha-monooxygenase / 17alpha-hydroxyprogesterone deacetylase: 122493194.
2) 17alpha-Hydroxyprogesterone => 11-Deoxycortisol. 17alpha-Hydroxyprogesterone + [Reduced NADPH---hemoprotein reductase] + Oxygen <=> 11-Deoxycortisol + [Oxidized NADPH---hemoprotein reductase] + H2O (R03326, EC 1.14.14.16). Catalysed by steroid 21-monooxygenase: 122478273.
3) 11-Deoxycortisol => Cortisol. 11-Deoxycortisol + 2 Reduced ferredoxin + Oxygen + 2 H+ <=> Cortisol + 2 Oxidized ferredoxin + H2O (R02843, EC 1.14.15.4). Catalysed by steroid 11beta-monooxygenase: 122496110, 122496111.
4) Cortisol => Cortisone. Cortisol + NAD+ <=> Cortisone + NADH + H+ (R02834, EC 1.1.1.-). Catalysed by corticosteroid 11-beta-dehydrogenase isozyme 2: HSD11B2 (122494380). Alternatively: Cortisol + NADP+ <=> Cortisone + NADPH + H+ (R02836, EC 1.1.1.146). Catalysed by corticosteroid 11-beta-dehydrogenase isozyme 1: HSD11B1L (122486763), HSD11B1 (122476530).

[C21-Steroid hormone biosynthesis, progesterone => corticosterone/aldosterone (module M00108, partly present)]
1) Progesterone => 11-Deoxycorticosterone. Progesterone + [Reduced NADPH---hemoprotein reductase] + Oxygen <=> 11-Deoxycorticosterone + [Oxidized NADPH---hemoprotein reductase] + H2O (R02213, EC 1.14.14.16). Catalysed by steroid 21-monooxygenase: 122478273.
2) 11-Deoxycorticosterone => Corticosterone. 11-Deoxycorticosterone + 2 Reduced ferredoxin + Oxygen + 2 H+ <=> Corticosterone + 2 Oxidized ferredoxin + H2O (R03851, EC 1.14.15.4). Catalysed by steroid 11beta-monooxygenase: 122496110, 122496111.
3) Corticosterone => 18-Hydroxycorticosterone. Reaction R03262. No gene is listed for this step.
4) 18-Hydroxycorticosterone => Aldosterone. Reaction R03263. No gene is listed for this step.

[Further reactions]
- Pregnenolone => 21-Hydroxypregnenolone. Pregnenolone + [Reduced NADPH---hemoprotein reductase] + Oxygen <=> 21-Hydroxypregnenolone + [Oxidized NADPH---hemoprotein reductase] + H2O (R03784, EC 1.14.14.16). Catalysed by steroid 21-monooxygenase: 122478273.
- 21-Hydroxypregnenolone => 11-Deoxycorticosterone. 21-Hydroxypregnenolone + NAD+ <=> 11-Deoxycorticosterone + NADH + H+ (R04163, EC 1.1.1.145, 5.3.3.1). Catalysed by 3beta-hydroxy-Delta5-steroid dehydrogenase / steroid Delta-isomerase: 122481024.
- 11-Deoxycorticosterone => 5alpha-Dihydrodeoxycorticosterone. 11-Deoxycorticosterone + NADPH + H+ <=> 5alpha-Dihydrodeoxycorticosterone + NADP+ (R08954, EC 1.3.1.22). Catalysed by 3-oxo-5-alpha-steroid 4-dehydrogenase 1: SRD5A1; 3-oxo-5-alpha-steroid 4-dehydrogenase 2: SRD5A2; 3-oxo-5-alpha-steroid 4-dehydrogenase 3 / polyprenol reductase: SRD5A3.
- 5alpha-Dihydrodeoxycorticosterone => Allotetrahydrodeoxycorticosterone. 5alpha-Dihydrodeoxycorticosterone + NADPH + H+ <=> Allotetrahydrodeoxycorticosterone + NADP+ (R08955, EC 1.1.1.213). Catalysed by aldo-keto reductase family 1 member C3: 122473163.
- Pregnenolone => 3beta-Hydroxypregn-5-en-20-one sulfate. Pregnenolone + Sulfate <=> 3beta-Hydroxypregn-5-en-20-one sulfate + H2O (R08942, EC 3.1.6.2). Catalysed by steryl-sulfatase: STS (122477937).
- Pregnenolone => 7alpha-Hydroxypregnenolone. Pregnenolone + NADPH + H+ + Oxygen <=> 7alpha-Hydroxypregnenolone + NADP+ + H2O (R08943, EC 1.14.14.29). Catalysed by 25/26-hydroxycholesterol 7alpha-hydroxylase: 122495460.
- Pregnenolone => 3beta-Hydroxypregn-5-en-20-one sulfate. Pregnenolone + 3'-Phosphoadenylyl sulfate <=> 3beta-Hydroxypregn-5-en-20-one sulfate + Adenosine 3',5'-bisphosphate (R08978, EC 2.8.2.2). Catalysed by alcohol sulfotransferase: SULT2B1 (122494875).
- 17alpha-Hydroxypregnenolone => 17alpha,21-Dihydroxypregnenolone. 17alpha-Hydroxypregnenolone + [Reduced NADPH---hemoprotein reductase] + Oxygen <=> 17alpha,21-Dihydroxypregnenolone + [Oxidized NADPH---hemoprotein reductase] + H2O (R04675, EC 1.14.14.16). Catalysed by steroid 21-monooxygenase: 122478273.
- 17alpha,21-Dihydroxypregnenolone => 11-Deoxycortisol. 11-Deoxycortisol + H+ + NADH <=> 17alpha,21-Dihydroxypregnenolone + NAD+ (R04849, EC 1.1.1.145, 5.3.3.1). Catalysed by 3beta-hydroxy-Delta5-steroid dehydrogenase / steroid Delta-isomerase: 122481024.
- 17alpha,21-Dihydroxypregnenolone => 11beta,17alpha,21-Trihydroxypregnenolone. 17alpha,21-Dihydroxypregnenolone + 2 Reduced ferredoxin + Oxygen + 2 H+ <=> 11beta,17alpha,21-Trihydroxypregnenolone + 2 Oxidized ferredoxin + H2O (R04850, EC 1.14.15.4). Catalysed by steroid 11beta-monooxygenase: 122496110, 122496111.
- 11beta,17alpha,21-Trihydroxypregnenolone => Cortisol. Cortisol + H+ + NADH <=> 11beta,17alpha,21-Trihydroxypregnenolone + NAD+ (R02840, EC 1.1.1.145, 5.3.3.1). Catalysed by 3beta-hydroxy-Delta5-steroid dehydrogenase / steroid Delta-isomerase: 122481024.
- Cortisol => Dihydrocortisol. Dihydrocortisol + NADP+ <=> Cortisol + NADPH + H+ (R02841, EC 1.3.1.3). Catalysed by 3-oxo-5-beta-steroid 4-dehydrogenase: AKR1D1 (122488370).
- 11beta-Hydroxyandrost-4-ene-3,17-dione => Adrenosterone. 11beta-Hydroxyandrost-4-ene-3,17-dione + NADP+ <=> Adrenosterone + NADPH + H+ (R04758, EC 1.1.1.146). Catalysed by corticosteroid 11-beta-dehydrogenase isozyme 1: HSD11B1L, HSD11B1.
- 11beta-Hydroxyandrost-4-ene-3,17-dione => 11beta,17beta-Dihydroxy-4-androsten-3-one. 11beta,17beta-Dihydroxy-4-androsten-3-one + NAD+ <=> 11beta-Hydroxyandrost-4-ene-3,17-dione + NADH + H+ (R08945, EC 1.1.1.62). Catalysed by 17beta-estradiol 17-dehydrogenase: HSD17B1 (122485608); 17beta-estradiol 17-dehydrogenase / very-long-chain 3-oxoacyl-CoA reductase: HSD17B12 (122483721); 17beta-estradiol 17-dehydrogenase / 3alpha(17beta)-hydroxysteroid dehydrogenase (NAD+): HSD17B2; 17beta-estradiol 17-dehydrogenase / all-trans-retinol dehydrogenase (NAD+) / 3alpha(17beta)-hydroxysteroid dehydrogenase (NAD+): HSD17B6; 17beta-estradiol 17-dehydrogenase / 3alpha(17beta)-hydroxysteroid dehydrogenase (NAD+) / 3-oxoacyl-[acyl-carrier protein] reductase alpha subunit: HSD17B8; 17beta-estradiol 17-dehydrogenase / 3beta-hydroxysteroid 3-dehydrogenase: HSD17B7 (122475607).
- 11beta-Hydroxyandrost-4-ene-3,17-dione => 11beta,17beta-Dihydroxy-4-androsten-3-one. 11beta,17beta-Dihydroxy-4-androsten-3-one + NADP+ <=> 11beta-Hydroxyandrost-4-ene-3,17-dione + NADPH + H+ (R08980, EC 1.1.1.62). Catalysed by 17beta-estradiol 17-dehydrogenase: HSD17B1; 17beta-estradiol 17-dehydrogenase / very-long-chain 3-oxoacyl-CoA reductase: HSD17B12; 17beta-estradiol 17-dehydrogenase / 3alpha(17beta)-hydroxysteroid dehydrogenase (NAD+): HSD17B2; 17beta-estradiol 17-dehydrogenase / all-trans-retinol dehydrogenase (NAD+) / 3alpha(17beta)-hydroxysteroid dehydrogenase (NAD+): HSD17B6; 17beta-estradiol 17-dehydrogenase / 3alpha(17beta)-hydroxysteroid dehydrogenase (NAD+) / 3-oxoacyl-[acyl-carrier protein] reductase alpha subunit: HSD17B8; 17beta-estradiol 17-dehydrogenase / 3beta-hydroxysteroid 3-dehydrogenase: HSD17B7.
- 17alpha-Hydroxyprogesterone => 21-Deoxycortisol. 17alpha-Hydroxyprogesterone + 2 Reduced ferredoxin + Oxygen + 2 H+ <=> 21-Deoxycortisol + 2 Oxidized ferredoxin + H2O (R03329, EC 1.14.15.4). Catalysed by steroid 11beta-monooxygenase: 122496110, 122496111.
- 21-Deoxycortisol => Cortisol. 21-Deoxycortisol + [Reduced NADPH---hemoprotein reductase] + Oxygen <=> Cortisol + [Oxidized NADPH---hemoprotein reductase] + H2O (R02838, EC 1.14.14.16). Catalysed by steroid 21-monooxygenase: 122478273.
- 21-Deoxycortisol => 11beta-Hydroxyandrost-4-ene-3,17-dione. 21-Deoxycortisol + [Reduced NADPH---hemoprotein reductase] + Oxygen <=> 11beta-Hydroxyandrost-4-ene-3,17-dione + Acetate + [Oxidized NADPH---hemoprotein reductase] + H2O (R13460, EC 1.14.14.32). Catalysed by steroid 17alpha-monooxygenase / 17alpha-hydroxyprogesterone deacetylase: 122493194.
- 17alpha-Hydroxyprogesterone => Androstenedione. 17alpha-Hydroxyprogesterone + [Reduced NADPH---hemoprotein reductase] + Oxygen <=> Androstenedione + Acetate + [Oxidized NADPH---hemoprotein reductase] + H2O (R08518, EC 1.14.14.32). Catalysed by steroid 17alpha-monooxygenase / 17alpha-hydroxyprogesterone deacetylase: 122493194.
- Androstenedione => 5beta-Androstane-3,17-dione. 5beta-Androstane-3,17-dione + NADP+ <=> H+ + NADPH + Androstenedione (R01835, EC 1.3.1.3). Catalysed by 3-oxo-5-beta-steroid 4-dehydrogenase: AKR1D1.
- Etiocholanolone => Etiocholan-3alpha-ol-17-one 3-glucuronide. Etiocholanolone + UDP-glucuronate <=> Etiocholan-3alpha-ol-17-one 3-glucuronide + UDP (R04352, EC 2.4.1.17). Catalysed by glucuronosyltransferase: 122481934, 122478835, 122478837.
- Androstenedione => 11beta-Hydroxyandrost-4-ene-3,17-dione. 2 Reduced adrenal ferredoxin + Androstenedione + Oxygen + 2 H+ <=> 11beta-Hydroxyandrost-4-ene-3,17-dione + 2 Oxidized adrenal ferredoxin + H2O (R02725, EC 1.14.15.4). Catalysed by steroid 11beta-monooxygenase: 122496110, 122496111.
- Androstenedione => 5alpha-Androstane-3,17-dione. 5alpha-Androstane-3,17-dione + NADP+ <=> Androstenedione + NADPH + H+ (R10242, EC 1.3.1.22). Catalysed by 3-oxo-5-alpha-steroid 4-dehydrogenase 1: SRD5A1; 3-oxo-5-alpha-steroid 4-dehydrogenase 2: SRD5A2; 3-oxo-5-alpha-steroid 4-dehydrogenase 3 / polyprenol reductase: SRD5A3.
- 5alpha-Androstane-3,17-dione => Androsterone. Androsterone + NAD+ <=> 5alpha-Androstane-3,17-dione + NADH + H+ (R02476, EC 1.1.1.239). Catalysed by 17beta-estradiol 17-dehydrogenase / all-trans-retinol dehydrogenase (NAD+) / 3alpha(17beta)-hydroxysteroid dehydrogenase (NAD+): HSD17B6.
- Androsterone => Androsterone glucuronide. Androsterone + UDP-glucuronate <=> Androsterone glucuronide + UDP (R02478, EC 2.4.1.17). Catalysed by glucuronosyltransferase: 122481934, 122478835, 122478837.
- 5alpha-Androstane-3,17-dione => Dihydrotestosterone. 5alpha-Androstane-3,17-dione + NADPH + H+ <=> Dihydrotestosterone + NADP+ (R13220, EC 1.1.1.51, 1.1.1.64). Catalysed by aldo-keto reductase family 1 member C3: 122473163; testosterone 17beta-dehydrogenase (NADP+): HSD17B3.
- 5alpha-Androstane-3,17-dione => Dihydrotestosterone. 5alpha-Androstane-3,17-dione + NADH + H+ <=> Dihydrotestosterone + NAD+ (R13221, EC 1.1.1.51). Catalysed by aldo-keto reductase family 1 member C3: 122473163.
- Cholesterol => Cholesterol sulfate. Cholesterol + Sulfate <=> Cholesterol sulfate + H2O (R08941, EC 3.1.6.2). Catalysed by steryl-sulfatase: STS.
- Cholesterol => Cholesterol sulfate. Cholesterol + 3'-Phosphoadenylyl sulfate <=> Cholesterol sulfate + Adenosine 3',5'-bisphosphate (R08977, EC 2.8.2.2). Catalysed by alcohol sulfotransferase: SULT2B1.
- 20alpha-Hydroxycholesterol => 17alpha,20alpha-Dihydroxycholesterol. 20alpha-Hydroxycholesterol + [Reduced NADPH---hemoprotein reductase] + Oxygen <=> 17alpha,20alpha-Dihydroxycholesterol + [Oxidized NADPH---hemoprotein reductase] + H2O (R04853, EC 1.14.14.19). Catalysed by steroid 17alpha-monooxygenase / 17alpha-hydroxyprogesterone deacetylase: 122493194.
- 17alpha,20alpha-Dihydroxycholesterol => 4-Methylpentanal + 17alpha-Hydroxypregnenolone. 17alpha,20alpha-Dihydroxycholesterol + 2 Oxygen + 4 H+ + 4 Reduced adrenal ferredoxin <=> 17alpha-Hydroxypregnenolone + 4-Methylpentanal + 3 H2O + 4 Oxidized adrenal ferredoxin (R04676, EC 1.14.15.6). Catalysed by cholesterol monooxygenase (side-chain-cleaving): 122468436.
- Progesterone => 5alpha-Pregnane-3,20-dione. 5alpha-Pregnane-3,20-dione + NADP+ <=> Progesterone + NADPH + H+ (R02208, EC 1.3.1.22). Catalysed by 3-oxo-5-alpha-steroid 4-dehydrogenase 1: SRD5A1; 3-oxo-5-alpha-steroid 4-dehydrogenase 2: SRD5A2; 3-oxo-5-alpha-steroid 4-dehydrogenase 3 / polyprenol reductase: SRD5A3.
- 5alpha-Pregnane-3,20-dione => Allopregnanolone. 5alpha-Pregnane-3,20-dione + NADPH + H+ <=> Allopregnanolone + NADP+ (R08957, EC 1.1.1.213). Catalysed by aldo-keto reductase family 1 member C3: 122473163.
- Allopregnanolone => 5alpha-Pregnane-3alpha,17alpha-diol-20-one. Allopregnanolone + [Reduced NADPH---hemoprotein reductase] + Oxygen <=> 5alpha-Pregnane-3alpha,17alpha-diol-20-one + [Oxidized NADPH---hemoprotein reductase] + H2O (R13213, EC 1.14.14.19). Catalysed by steroid 17alpha-monooxygenase / 17alpha-hydroxyprogesterone deacetylase: 122493194.
- 5alpha-Pregnan-20alpha-ol-3-one => 5alpha-Pregnane-3alpha,20alpha-diol. 5alpha-Pregnan-20alpha-ol-3-one + NADPH + H+ <=> 5alpha-Pregnane-3alpha,20alpha-diol + NADP+ (R08960, EC 1.1.1.213). Catalysed by aldo-keto reductase family 1 member C3: 122473163.
- 5alpha-Pregnane-3,20-dione => 5alpha-Pregnan-17alpha-ol-3,20-dione. 5alpha-Pregnane-3,20-dione + [Reduced NADPH---hemoprotein reductase] + Oxygen <=> 5alpha-Pregnan-17alpha-ol-3,20-dione + [Oxidized NADPH---hemoprotein reductase] + H2O (R13212, EC 1.14.14.19). Catalysed by steroid 17alpha-monooxygenase / 17alpha-hydroxyprogesterone deacetylase: 122493194.
- Progesterone <=> 5beta-Pregnane-3,20-dione. 5beta-Pregnane-3,20-dione + Acceptor <=> Progesterone + Reduced acceptor (R02215, EC 1.3.99.6). Catalysed by 3-oxo-5-beta-steroid 4-dehydrogenase: AKR1D1.
- Progesterone => 11beta-Hydroxyprogesterone. Progesterone + 2 Reduced ferredoxin + Oxygen + 2 H+ <=> 11beta-Hydroxyprogesterone + 2 Oxidized ferredoxin + H2O (R02218, EC 1.14.15.4). Catalysed by steroid 11beta-monooxygenase: 122496110, 122496111.
- 11beta-Hydroxyprogesterone => Corticosterone. 11beta-Hydroxyprogesterone + [Reduced NADPH---hemoprotein reductase] + Oxygen <=> Corticosterone + [Oxidized NADPH---hemoprotein reductase] + H2O (R03849, EC 1.14.14.16). Catalysed by steroid 21-monooxygenase: 122478273.
- Corticosterone => 11-Dehydrocorticosterone. Corticosterone + NAD+ <=> 11-Dehydrocorticosterone + NADH + H+ (R03847, EC 1.1.1.-). Catalysed by corticosteroid 11-beta-dehydrogenase isozyme 2: HSD11B2.
- Corticosterone => 11-Dehydrocorticosterone. Corticosterone + NADP+ <=> 11-Dehydrocorticosterone + NADPH + H+ (R03848, EC 1.1.1.146). Catalysed by corticosteroid 11-beta-dehydrogenase isozyme 1: HSD11B1L, HSD11B1.
- 11beta-Hydroxyprogesterone => 21-Deoxycortisol. 21-Deoxycortisol + [Oxidized NADPH---hemoprotein reductase] + H2O <=> 11beta-Hydroxyprogesterone + [Reduced NADPH---hemoprotein reductase] + Oxygen (R04852, EC 1.14.14.19). Catalysed by steroid 17alpha-monooxygenase / 17alpha-hydroxyprogesterone deacetylase: 122493194.
- Progesterone => 5beta-Pregnane-3,20-dione. Progesterone + NADPH + H+ <=> 5beta-Pregnane-3,20-dione + NADP+ (R02219, EC 1.3.1.3). Catalysed by 3-oxo-5-beta-steroid 4-dehydrogenase: AKR1D1.
- Dehydroepiandrosterone => Dehydroepiandrosterone sulfate. 3'-Phosphoadenylyl sulfate + Dehydroepiandrosterone <=> Adenosine 3',5'-bisphosphate + Dehydroepiandrosterone sulfate (R03405, EC 2.8.2.2). Catalysed by alcohol sulfotransferase: SULT2B1.
- Dehydroepiandrosterone sulfate => Dehydroepiandrosterone. Dehydroepiandrosterone sulfate + H2O <=> Dehydroepiandrosterone + Sulfate (R03404, EC 3.1.6.2). Catalysed by steryl-sulfatase: STS.
- Dehydroepiandrosterone => Androstenediol. Androstenediol + NAD+ <=> Dehydroepiandrosterone + NADH + H+ (R03406, EC 1.1.1.51). Catalysed by aldo-keto reductase family 1 member C3: 122473163.
- Androstenediol => Testosterone. Testosterone + H+ + NADH <=> Androstenediol + NAD+ (R02499, EC 1.1.1.145, 5.3.3.1). Catalysed by 3beta-hydroxy-Delta5-steroid dehydrogenase / steroid Delta-isomerase: 122481024.
- Testosterone => 5beta-Dihydrotestosterone. 5beta-Dihydrotestosterone + NADP+ <=> Testosterone + NADPH + H+ (R02498, EC 1.3.1.3). Catalysed by 3-oxo-5-beta-steroid 4-dehydrogenase: AKR1D1.
- Testosterone => 19-Hydroxytestosterone. Testosterone + [Reduced NADPH---hemoprotein reductase] + Oxygen <=> 19-Hydroxytestosterone + [Oxidized NADPH---hemoprotein reductase] + H2O (R02501, EC 1.14.14.14). Catalysed by aromatase: 122468647.
- 19-Hydroxytestosterone => 19-Oxotestosterone. 19-Hydroxytestosterone + [Reduced NADPH---hemoprotein reductase] + Oxygen <=> 19-Oxotestosterone + [Oxidized NADPH---hemoprotein reductase] + 2 H2O (R04761, EC 1.14.14.14). Catalysed by aromatase: 122468647.
- 19-Oxotestosterone => Estradiol-17beta. 19-Oxotestosterone + Oxygen + [Reduced NADPH---hemoprotein reductase] <=> Estradiol-17beta + Formate + [Oxidized NADPH---hemoprotein reductase] + H2O (R03087, EC 1.14.14.14). Catalysed by aromatase: 122468647.
- Estradiol-17beta <=> Estrone. Estradiol-17beta + NAD+ <=> Estrone + NADH + H+ (R02352, EC 1.1.1.51, 1.1.1.62). Catalysed by 17beta-estradiol 17-dehydrogenase: HSD17B1; aldo-keto reductase family 1 member C3: 122473163; 17beta-estradiol 17-dehydrogenase / very-long-chain 3-oxoacyl-CoA reductase: HSD17B12; 17beta-estradiol 17-dehydrogenase / 3alpha(17beta)-hydroxysteroid dehydrogenase (NAD+): HSD17B2; 17beta-estradiol 17-dehydrogenase / all-trans-retinol dehydrogenase (NAD+) / 3alpha(17beta)-hydroxysteroid dehydrogenase (NAD+): HSD17B6; 17beta-estradiol 17-dehydrogenase / 3alpha(17beta)-hydroxysteroid dehydrogenase (NAD+) / 3-oxoacyl-[acyl-carrier protein] reductase alpha subunit: HSD17B8; 17beta-estradiol 17-dehydrogenase / 3beta-hydroxysteroid 3-dehydrogenase: HSD17B7.
- Estrone => 2-Hydroxyestrone. Estrone + H+ + Oxygen + NADH <=> 2-Hydroxyestrone + NAD+ + H2O (R02354, EC 1.14.14.1). Catalysed by cytochrome P450 family 1 subfamily A1: 122468425.
- 2-Hydroxyestrone => 2-Methoxyestrone. 2-Hydroxyestrone + S-Adenosyl-L-methionine <=> 2-Methoxyestrone + S-Adenosyl-L-homocysteine (R04762, EC 2.1.1.6). Catalysed by catechol O-methyltransferase: COMT (122471023), 122483390.
- 2-Methoxyestrone => 2-Methoxyestrone 3-glucuronide. 2-Methoxyestrone + UDP-glucuronate <=> 2-Methoxyestrone 3-glucuronide + UDP (R04353, EC 2.4.1.17). Catalysed by glucuronosyltransferase: 122481934, 122478835, 122478837.
- Estrone => 2-Hydroxyestrone. Estrone + H+ + Oxygen + NADPH <=> 2-Hydroxyestrone + NADP+ + H2O (R02355, EC 1.14.14.1). Catalysed by cytochrome P450 family 1 subfamily A1: 122468425.
- Estrone => 16alpha-Hydroxyestrone. Estrone + H+ + Oxygen + NADPH <=> 16alpha-Hydroxyestrone + NADP+ + H2O (R02356, EC 1.14.14.1). Catalysed by cytochrome P450 family 3 subfamily A: 122471976, 122471975.
- Estrone => Estrone glucuronide. Estrone + UDP-glucuronate <=> Estrone glucuronide + UDP (R02358, EC 2.4.1.17). Catalysed by glucuronosyltransferase: 122481934, 122478835, 122478837.
- Estradiol-17beta <=> Estrone. Estradiol-17beta + NADP+ <=> Estrone + NADPH + H+ (R02353, EC 1.1.1.51, 1.1.1.62). Catalysed by 17beta-estradiol 17-dehydrogenase: HSD17B1; aldo-keto reductase family 1 member C3: 122473163; 17beta-estradiol 17-dehydrogenase / very-long-chain 3-oxoacyl-CoA reductase: HSD17B12; 17beta-estradiol 17-dehydrogenase / 3alpha(17beta)-hydroxysteroid dehydrogenase (NAD+): HSD17B2; 17beta-estradiol 17-dehydrogenase / all-trans-retinol dehydrogenase (NAD+) / 3alpha(17beta)-hydroxysteroid dehydrogenase (NAD+): HSD17B6; 17beta-estradiol 17-dehydrogenase / 3alpha(17beta)-hydroxysteroid dehydrogenase (NAD+) / 3-oxoacyl-[acyl-carrier protein] reductase alpha subunit: HSD17B8; 17beta-estradiol 17-dehydrogenase / 3beta-hydroxysteroid 3-dehydrogenase: HSD17B7.
- Estradiol-17beta => 2-Hydroxyestradiol. Estradiol-17beta + H+ + Oxygen + NADH <=> 2-Hydroxyestradiol + NAD+ + H2O (R03088, EC 1.14.14.1). Catalysed by cytochrome P450 family 1 subfamily B1: 122497249.
- 2-Hydroxyestradiol => 2-Methoxy-17beta-estradiol. 2-Hydroxyestradiol + S-Adenosyl-L-methionine <=> 2-Methoxy-17beta-estradiol + S-Adenosyl-L-homocysteine (R04764, EC 2.1.1.6). Catalysed by catechol O-methyltransferase: COMT, 122483390.
- 2-Methoxy-17beta-estradiol => 2-Methoxy-estradiol-17beta 3-glucuronide. 2-Methoxy-17beta-estradiol + UDP-glucuronate <=> 2-Methoxy-estradiol-17beta 3-glucuronide + UDP (R04354, EC 2.4.1.17). Catalysed by glucuronosyltransferase: 122481934, 122478835, 122478837.
- Estradiol-17beta => Estriol. Estradiol-17beta + H+ + Oxygen + NADPH <=> Estriol + NADP+ + H2O (R03089, EC 1.14.14.1). Catalysed by cytochrome P450 family 1 subfamily A1: 122468425.
- Estriol <=> 16alpha-Hydroxyestrone. Estriol + NAD+ <=> 16alpha-Hydroxyestrone + NADH + H+ (R04681, EC 1.1.1.62). Catalysed by 17beta-estradiol 17-dehydrogenase: HSD17B1; 17beta-estradiol 17-dehydrogenase / very-long-chain 3-oxoacyl-CoA reductase: HSD17B12; 17beta-estradiol 17-dehydrogenase / 3alpha(17beta)-hydroxysteroid dehydrogenase (NAD+): HSD17B2; 17beta-estradiol 17-dehydrogenase / all-trans-retinol dehydrogenase (NAD+) / 3alpha(17beta)-hydroxysteroid dehydrogenase (NAD+): HSD17B6; 17beta-estradiol 17-dehydrogenase / 3alpha(17beta)-hydroxysteroid dehydrogenase (NAD+) / 3-oxoacyl-[acyl-carrier protein] reductase alpha subunit: HSD17B8; 17beta-estradiol 17-dehydrogenase / 3beta-hydroxysteroid 3-dehydrogenase: HSD17B7.
- Estriol <=> 16alpha-Hydroxyestrone. Estriol + NADP+ <=> 16alpha-Hydroxyestrone + NADPH + H+ (R04682, EC 1.1.1.62). Catalysed by 17beta-estradiol 17-dehydrogenase: HSD17B1; 17beta-estradiol 17-dehydrogenase / very-long-chain 3-oxoacyl-CoA reductase: HSD17B12; 17beta-estradiol 17-dehydrogenase / 3alpha(17beta)-hydroxysteroid dehydrogenase (NAD+): HSD17B2; 17beta-estradiol 17-dehydrogenase / all-trans-retinol dehydrogenase (NAD+) / 3alpha(17beta)-hydroxysteroid dehydrogenase (NAD+): HSD17B6; 17beta-estradiol 17-dehydrogenase / 3alpha(17beta)-hydroxysteroid dehydrogenase (NAD+) / 3-oxoacyl-[acyl-carrier protein] reductase alpha subunit: HSD17B8; 17beta-estradiol 17-dehydrogenase / 3beta-hydroxysteroid 3-dehydrogenase: HSD17B7.
- Estriol => 16-Glucuronide-estriol. UDP-glucuronate + Estriol <=> UDP + 16-Glucuronide-estriol (R04683, EC 2.4.1.17). Catalysed by glucuronosyltransferase: 122481934, 122478835, 122478837.
- Estradiol-17beta => 2-Hydroxyestradiol. Estradiol-17beta + H+ + Oxygen + NADPH <=> 2-Hydroxyestradiol + NADP+ + H2O (R03090, EC 1.14.14.1). Catalysed by cytochrome P450 family 1 subfamily B1: 122497249.
- Estradiol-17beta => Estradiol-17beta 3-glucuronide. Estradiol-17beta + UDP-glucuronate <=> Estradiol-17beta 3-glucuronide + UDP (R03091, EC 2.4.1.17). Catalysed by glucuronosyltransferase: 122481934, 122478835, 122478837.
- Testosterone => Testosterone glucuronide. Testosterone + UDP-glucuronate <=> Testosterone glucuronide + UDP (R02502, EC 2.4.1.17). Catalysed by glucuronosyltransferase: 122481934, 122478835, 122478837.
- Dehydroepiandrosterone => Androstenediol. Androstenediol + NADP+ <=> Dehydroepiandrosterone + NADPH + H+ (R03407, EC 1.1.1.51). Catalysed by aldo-keto reductase family 1 member C3: 122473163.
- Dehydroepiandrosterone <=> 16alpha-Hydroxydehydroepiandrosterone. Dehydroepiandrosterone + H+ + Oxygen + NADPH <=> 16alpha-Hydroxydehydroepiandrosterone + NADP+ + H2O (R03408, EC 1.14.14.1, 1.14.14.-). Catalysed by cytochrome P450 family 1 subfamily A1: 122468425; cytochrome P450 family 1 subfamily A2: 122468422; cytochrome P450 family 2 subfamily B: 122494012, 122494013; cytochrome P450 family 2 subfamily C: 122493051, 122493053; cytochrome P450 family 2 subfamily D: 122472841; cytochrome P450 family 2 subfamily E1: 122493427; cytochrome P450 family 3 subfamily A: 122471976, 122471975.
- 16alpha-Hydroxydehydroepiandrosterone => 16alpha-Hydroxyandrost-4-ene-3,17-dione. 16alpha-Hydroxyandrost-4-ene-3,17-dione + H+ + NADH <=> 16alpha-Hydroxydehydroepiandrosterone + NAD+ (R04678, EC 1.1.1.145, 5.3.3.1). Catalysed by 3beta-hydroxy-Delta5-steroid dehydrogenase / steroid Delta-isomerase: 122481024.
- Dehydroepiandrosterone => 7alpha-Hydroxydehydroepiandrosterone. Dehydroepiandrosterone + Oxygen + [Reduced NADPH---hemoprotein reductase] <=> 7alpha-Hydroxydehydroepiandrosterone + [Oxidized NADPH---hemoprotein reductase] + H2O (R08961, EC 1.14.14.23). Catalysed by cholesterol 7alpha-monooxygenase: 122495434.
- Aldosterone => 11beta,21-Dihydroxy-3,20-oxo-5beta-pregnan-18-al. 11beta,21-Dihydroxy-3,20-oxo-5beta-pregnan-18-al + NADP+ <=> Aldosterone + NADPH + H+ (R03713, EC 1.3.1.3). Catalysed by 3-oxo-5-beta-steroid 4-dehydrogenase: AKR1D1.
- Cortisone => 17alpha,21-Dihydroxy-5beta-pregnane-3,11,20-trione. 17alpha,21-Dihydroxy-5beta-pregnane-3,11,20-trione + NADP+ <=> Cortisone + NADPH + H+ (R02893, EC 1.3.1.3). Catalysed by 3-oxo-5-beta-steroid 4-dehydrogenase: AKR1D1.
- Estrone 3-sulfate => Estrone. 3'-Phosphoadenylyl sulfate + Estrone <=> Adenosine 3',5'-bisphosphate + Estrone 3-sulfate (R02350, EC 2.8.2.4). Catalysed by estrone sulfotransferase: SULT1E1 (122478832).
- Tetrahydrocorticosterone => 3alpha,21-Dihydroxy-5beta-pregnane-11,20-dione. Tetrahydrocorticosterone + NADP+ <=> 3alpha,21-Dihydroxy-5beta-pregnane-11,20-dione + NADPH + H+ (R04840, EC 1.1.1.146). Catalysed by corticosteroid 11-beta-dehydrogenase isozyme 1: HSD11B1L, HSD11B1.

[Other genes on the map]
- DHRS11 (122485272): LOW QUALITY PROTEIN: dehydrogenase/reductase SDR family member 11 [K22970; EC 1.1.1.62, 1.1.1.270]

[Compounds on the reference map, across all species]
Cholesterol; Androstenedione; Progesterone; Estrone; Androsterone; Testosterone; 5alpha-Androstane-3,17-dione; Cortisol; Cortisone; Estradiol-17beta; 18-Hydroxycorticosterone; 17alpha-Hydroxyprogesterone; Dehydroepiandrosterone; Aldosterone; Pregnenolone; Corticosterone; 4-Methylpentanal; Estradiol-17alpha; Estrone 3-sulfate; 11-Deoxycorticosterone; 5alpha-Pregnane-3,20-dione; 11alpha-Hydroxyprogesterone; 5beta-Androstane-3,17-dione; Androstan-3alpha,17beta-diol; Dihydrotestosterone; 6beta-Hydroxy-17beta-estradiol; 20alpha-Hydroxy-4-pregnen-3-one; Androstenediol; Etiocholanolone; 17alpha,20alpha-Dihydroxypregn-4-en-3-one; Dehydroepiandrosterone sulfate; Testololactone; 17alpha-Hydroxypregnenolone; 16alpha-Hydroxydehydroepiandrosterone; 16alpha-Hydroxyandrost-4-ene-3,17-dione; Estriol; 11beta-Hydroxyandrost-4-ene-3,17-dione; Adrenosterone; 19-Hydroxyandrost-4-ene-3,17-dione; 7alpha-Hydroxytestosterone; 5beta-Dihydrotestosterone; 19-Hydroxytestosterone; 19-Oxotestosterone; 7alpha-Hydroxyandrost-4-ene-3,17-dione; 19-Oxoandrost-4-ene-3,17-dione; 2-Hydroxyestrone; 2-Methoxyestrone; 16alpha-Hydroxyestrone; 2-Hydroxyestradiol; 2-Methoxy-17beta-estradiol; 17alpha,21-Dihydroxy-5beta-pregnane-3,11,20-trione; Tetrahydrocortisone; Dihydrocortisol; Urocortisol; 11beta,21-Dihydroxy-3,20-oxo-5beta-pregnan-18-al; 3alpha,11beta,21-Trihydroxy-20-oxo-5beta-pregnan-18-al; 11beta,21-Dihydroxy-5beta-pregnane-3,20-dione; Tetrahydrocorticosterone; 21-Hydroxy-5beta-pregnane-3,11,20-trione; 3alpha,21-Dihydroxy-5beta-pregnane-11,20-dione; 5beta-Pregnane-3,20-dione; Pregnanolone; Cortolone; Cortol; 3alpha,20alpha,21-Trihydroxy-5beta-pregnan-11-one; Pregnanediol; 21-Hydroxypregnenolone; 17alpha,21-Dihydroxypregnenolone; 11-Deoxycortisol; 11beta,17alpha,21-Trihydroxypregnenolone; 11-Dehydrocorticosterone; 21-Deoxycortisol; 11beta-Hydroxyprogesterone; 17alpha,20alpha-Dihydroxycholesterol; 20alpha-Hydroxycholesterol; 20alpha,22beta-Dihydroxycholesterol; 22(R)-Hydroxycholesterol; Estradiol-17beta 3-glucuronide; 16-Glucuronide-estriol; Estradiol-17beta 3-sulfate; 2-Methoxyestrone 3-sulfate; 2-Methoxyestradiol-17beta 3-sulfate; 2-Methoxy-estradiol-17beta 3-glucuronide; 2-Methoxyestrone 3-glucuronide; Estrone glucuronide; Testosterone glucuronide; Androsterone glucuronide; Etiocholan-3alpha-ol-17-one 3-glucuronide; Allopregnanolone; Allotetrahydrodeoxycorticosterone; 7alpha-Hydroxypregnenolone; Aldosterone hemiacetal; 5alpha-Dihydrodeoxycorticosterone; 5alpha-Pregnan-20alpha-ol-3-one; 5alpha-Pregnane-3alpha,20alpha-diol; Cholesterol sulfate; 3beta-Hydroxypregn-5-en-20-one sulfate; 7alpha-Hydroxydehydroepiandrosterone; 11beta,17beta-Dihydroxy-4-androsten-3-one; 5alpha-Pregnan-17alpha-ol-3,20-dione; 5alpha-Pregnane-3alpha,17alpha-diol-20-one

[Modules complete in this genome]
- Steroid hormone biosynthesis, cholesterol => pregnenolone => progesterone (M00107)
- C21-Steroid hormone biosynthesis, progesterone => cortisol/cortisone (M00109)
- C19/C18-Steroid hormone biosynthesis, pregnenolone => androstenedione => estrone (M00110)
- C19-Steroid hormone biosynthesis (androgen backdoor pathway), pregnenolone => androsterone => dihydrotestosterone (M00977)
- C19-Steroid hormone biosynthesis, pregnenolone => testosterone => dihydrotestosterone (M00976)

[Related pathways]
- Steroid biosynthesis
